Pyrimidine metabolism - Pseudomonas piscis
KEGG pathway ppii00240
Organism: Pseudomonas piscis (Prokaryotes > Bacteria > other Gammaproteobacteria > Pseudomonas)
Genes are placed on KEGG's reference pathway by orthology. The organism may not use every step.
Class: Metabolism > Nucleotide metabolism

[Pyrimidine degradation, uracil => beta-alanine, thymine => 3-aminoisobutanoate (module M00046, complete in this genome)]
Step 1: Uracil <=> 5,6-Dihydrouracil. 5,6-Dihydrouracil + NAD+ <=> Uracil + NADH + H+ (R00977, EC 1.3.1.1). Catalysed by dihydropyrimidine dehydrogenase (NAD+) subunit PreT: QL104_13420; dihydropyrimidine dehydrogenase (NAD+) subunit PreA: preA (QL104_13415).
Step 2: 5,6-Dihydrouracil <=> 3-Ureidopropionate. 5,6-Dihydrouracil + H2O <=> 3-Ureidopropionate (R02269, EC 3.5.2.2). Catalysed by dihydropyrimidinase: hydA (QL104_13425).
Step 3: 3-Ureidopropionate => beta-Alanine. 3-Ureidopropionate + H2O <=> beta-Alanine + CO2 + Ammonia (R00905, EC 3.5.1.6). Catalysed by beta-ureidopropionase / N-carbamoyl-L-amino-acid hydrolase: QL104_13435, QL104_21450.
Step 4: New starting compound: Thymine <=> (R)-5,6-Dihydrothymine. (R)-5,6-Dihydrothymine + NAD+ <=> Thymine + NADH + H+ (R11026, EC 1.3.1.1). Catalysed by dihydropyrimidine dehydrogenase (NAD+) subunit PreT: QL104_13420; dihydropyrimidine dehydrogenase (NAD+) subunit PreA: preA.
Step 5: (R)-5,6-Dihydrothymine <=> (R)-3-Ureidoisobutyrate. (R)-5,6-Dihydrothymine + H2O <=> (R)-3-Ureidoisobutyrate (R03055, EC 3.5.2.2). Catalysed by dihydropyrimidinase: hydA.
Step 6: (R)-3-Ureidoisobutyrate => (R)-3-Amino-2-methylpropanoate. (R)-3-Ureidoisobutyrate + H2O <=> (R)-3-Amino-2-methylpropanoate + CO2 + Ammonia (R04666, EC 3.5.1.6). Catalysed by beta-ureidopropionase / N-carbamoyl-L-amino-acid hydrolase: QL104_13435, QL104_21450.

[Pyrimidine deoxyribonucleotide biosynthesis, UDP => dTTP (module M00938, complete in this genome)]
Step 1: UDP => dUDP. dUDP + Thioredoxin disulfide + H2O <=> Thioredoxin + UDP (R02018, EC 1.17.4.1). Catalysed by ribonucleoside-diphosphate reductase alpha chain: QL104_23195; ribonucleoside-diphosphate reductase beta chain: QL104_18265, QL104_23460.
Step 2: dUDP <=> dUTP. ATP + dUDP <=> ADP + dUTP (R02331, EC 2.7.4.6). Catalysed by nucleoside-diphosphate kinase: ndk (QL104_25370).
Step 3: dUTP => dUMP. dUTP + H2O <=> dUMP + Diphosphate (R02100, EC 3.6.1.23). Catalysed by dUTP diphosphatase: dut (QL104_30630).
Step 4: dUMP => dTMP. dUMP + 5,10-Methylenetetrahydrofolate <=> Dihydrofolate + dTMP (R02101, EC 2.1.1.45). Catalysed by thymidylate synthase: QL104_29800.
Step 5: dTMP => dTDP. ATP + dTMP <=> ADP + dTDP (R02094, EC 2.7.4.9). Catalysed by dTMP kinase: tmk (QL104_09455).
Step 6: dTDP <=> dTTP. ATP + dTDP <=> ADP + dTTP (R02093, EC 2.7.4.6). Catalysed by nucleoside-diphosphate kinase: ndk.

[Pyrimidine ribonucleotide biosynthesis, UMP => UDP/UTP,CDP/CTP (module M00052, complete in this genome)]
Step 1: UMP <=> UDP. ATP + UMP <=> ADP + UDP (R00158, EC 2.7.4.22). Catalysed by uridylate kinase: pyrH (QL104_05855).
Step 2: UDP <=> UTP. ATP + UDP <=> ADP + UTP (R00156, EC 2.7.4.6). Catalysed by nucleoside-diphosphate kinase: ndk.
Step 3: UTP => CTP. ATP + UTP + Ammonia <=> ADP + Orthophosphate + CTP (R00571, EC 6.3.4.2). Catalysed by CTP synthase: QL104_05935. Alternatively: ATP + UTP + L-Glutamine + H2O <=> ADP + Orthophosphate + CTP + L-Glutamate (R00573, EC 6.3.4.2). Catalysed by CTP synthase: QL104_05935.
Step 4: CTP <=> CDP. ATP + CDP <=> ADP + CTP (R00570, EC 2.7.4.6). Catalysed by nucleoside-diphosphate kinase: ndk.

[Deoxyribonucleotide biosynthesis, ADP/GDP/CDP/UDP => dATP/dGTP/dCTP/dUTP (module M00053, complete in this genome)]
Step 1: ADP => dADP. dADP + Thioredoxin disulfide + H2O <=> Thioredoxin + ADP (R02017, EC 1.17.4.1). Catalysed by ribonucleoside-diphosphate reductase alpha chain: QL104_23195; ribonucleoside-diphosphate reductase beta chain: QL104_18265, QL104_23460.
Step 2: dADP => dATP. ATP + dADP <=> ADP + dATP (R01137, EC 2.7.4.6). Catalysed by nucleoside-diphosphate kinase: ndk.
Step 3: New starting compound: GDP => dGDP. dGDP + Thioredoxin disulfide + H2O <=> GDP + Thioredoxin (R02019, EC 1.17.4.1). Catalysed by ribonucleoside-diphosphate reductase alpha chain: QL104_23195; ribonucleoside-diphosphate reductase beta chain: QL104_18265, QL104_23460.
Step 4: dGDP => dGTP. ATP + dGDP <=> ADP + dGTP (R01857, EC 2.7.4.6). Catalysed by nucleoside-diphosphate kinase: ndk.
Step 5: New starting compound: CDP => dCDP. dCDP + Thioredoxin disulfide + H2O <=> Thioredoxin + CDP (R02024, EC 1.17.4.1). Catalysed by ribonucleoside-diphosphate reductase alpha chain: QL104_23195; ribonucleoside-diphosphate reductase beta chain: QL104_18265, QL104_23460.
Step 6: dCDP <=> dCTP. ATP + dCDP <=> ADP + dCTP (R02326, EC 2.7.4.6). Catalysed by nucleoside-diphosphate kinase: ndk.
Step 7: New starting compound: UDP => dUDP. Reaction R02018 (QL104_23195, QL104_18265, QL104_23460), as in step 1 of module M00938.
Step 8: dUDP <=> dUTP. Reaction R02331 (ndk), as in step 2 of module M00938.

[De novo pyrimidine biosynthesis, glutamine (+ PRPP) => UMP (module M00051, partly present)]
Step 1: L-Glutamine => Carbamoyl phosphate. 2 ATP + L-Glutamine + HCO3- + H2O <=> 2 ADP + Orthophosphate + L-Glutamate + Carbamoyl phosphate (R00575, EC 6.3.5.5). Catalysed by carbamoyl-phosphate synthase large subunit: carB (QL104_04155); carbamoyl-phosphate synthase small subunit: carA (QL104_04150).
Step 2: Carbamoyl phosphate => N-Carbamoyl-L-aspartate. Carbamoyl phosphate + L-Aspartate <=> Orthophosphate + N-Carbamoyl-L-aspartate (R01397, EC 2.1.3.2). Catalysed by aspartate carbamoyltransferase catalytic subunit: QL104_29500.
Step 3: N-Carbamoyl-L-aspartate <=> (S)-Dihydroorotate. (S)-Dihydroorotate + H2O <=> N-Carbamoyl-L-aspartate (R01993, EC 3.5.2.3). Catalysed by dihydroorotase: pyrC (QL104_24805), QL104_29505, QL104_31320.
Step 4: (S)-Dihydroorotate <=> Orotate. (S)-Dihydroorotate + Quinone <=> Orotate + Hydroquinone (R01868, EC 1.3.5.2). Catalysed by dihydroorotate dehydrogenase: QL104_09835.
Step 5: Orotate + 5-Phospho-alpha-D-ribose 1-diphosphate <=> Orotidine 5'-phosphate. Orotidine 5'-phosphate + Diphosphate <=> Orotate + 5-Phospho-alpha-D-ribose 1-diphosphate (R01870, EC 2.4.2.10). Catalysed by orotate phosphoribosyltransferase: pyrE (QL104_30645).
Step 6: Orotidine 5'-phosphate => UMP. Orotidine 5'-phosphate <=> UMP + CO2 (R00965, EC 4.1.1.23). Catalysed by orotidine-5'-phosphate decarboxylase: pyrF (QL104_09140).

[Further reactions]
  Uracil => (Z)-3-Ureidoacrylate peracid. Uracil + Reduced FMN + Oxygen <=> (Z)-3-Ureidoacrylate peracid + FMN (R09936, EC 1.14.99.46). Catalysed by flavin reductase: QL104_27505.
  Uracil => UMP. UMP + Diphosphate <=> Uracil + 5-Phospho-alpha-D-ribose 1-diphosphate (R00966, EC 2.4.2.9). Catalysed by uracil phosphoribosyltransferase: upp (QL104_26205); pyrimidine operon attenuation protein / uracil phosphoribosyltransferase: pyrR (QL104_29495).
  UMP => Uridine. UMP + H2O <=> Uridine + Orthophosphate (R00963, EC 3.1.3.5). Catalysed by 5'-nucleotidase: QL104_22110; 5'/3'-nucleotidase: surE (QL104_05985).
  UMP => Uracil. UMP + H2O <=> Uracil + D-Ribose 5-phosphate (R12955, EC 3.2.2.10). Catalysed by pyrimidine/purine-5'-nucleotide nucleosidase: ppnN (QL104_12905).
  Uridine <=> Uracil. Uridine + Orthophosphate <=> Uracil + alpha-D-Ribose 1-phosphate (R01876, EC 2.4.2.2). Catalysed by purine/pyrimidine-nucleoside phosphorylase: QL104_21750.
  dUMP => dUDP. ATP + dUMP <=> ADP + dUDP (R02098, EC 2.7.4.9). Catalysed by dTMP kinase: tmk.
  dUMP => Deoxyuridine. dUMP + H2O <=> Deoxyuridine + Orthophosphate (R02102, EC 3.1.3.5). Catalysed by 5'-nucleotidase: QL104_22110; 5'/3'-nucleotidase: surE.
  dTMP => Thymidine. dTMP + H2O <=> Thymidine + Orthophosphate (R01569, EC 3.1.3.5). Catalysed by 5'-nucleotidase: QL104_22110; 5'/3'-nucleotidase: surE.
  dTMP => Thymine. dTMP + H2O <=> Thymine + 2-Deoxy-D-ribose 1-phosphate (R12956, EC 3.2.2.10). Catalysed by pyrimidine/purine-5'-nucleotide nucleosidase: ppnN.
  Thymidine <=> Thymine + 2-Deoxy-D-ribose 1-phosphate. Thymidine + Orthophosphate <=> Thymine + 2-Deoxy-D-ribose 1-phosphate (R01570, EC 2.4.2.2). Catalysed by purine/pyrimidine-nucleoside phosphorylase: QL104_21750.
  dTTP => dTMP. dTTP + H2O <=> dTMP + Diphosphate (R11323, EC 3.6.1.9, 3.6.1.-). Catalysed by nucleoside triphosphate diphosphatase: mazG (QL104_23045); nucleoside triphosphate pyrophosphatase: QL104_04545.
  UTP => UMP. UTP + H2O <=> UMP + Diphosphate (R00662, EC 3.6.1.9, 3.6.1.-). Catalysed by nucleoside triphosphate diphosphatase: mazG; nucleoside triphosphate pyrophosphatase: QL104_04545; UTP pyrophosphatase: QL104_29230.
  UTP => dUTP. UTP + Formate <=> dUTP + CO2 + H2O (R11635, EC 1.1.98.6). Catalysed by ribonucleoside-triphosphate reductase (formate): QL104_14460.
  CTP => CMP. CTP + H2O <=> CMP + Diphosphate (R00515, EC 3.6.1.9, 3.6.1.-). Catalysed by nucleoside triphosphate diphosphatase: mazG; nucleoside triphosphate pyrophosphatase: QL104_04545.
  CMP => Cytosine. CMP + H2O <=> Cytosine + D-Ribose 5-phosphate (R00510, EC 3.2.2.10). Catalysed by pyrimidine/purine-5'-nucleotide nucleosidase: ppnN.
  Cytosine => Uracil. Cytosine + H2O <=> Uracil + Ammonia (R00974, EC 3.5.4.1). Catalysed by cytosine/creatinine deaminase: codA (QL104_21030).
  Cytosine <=> Cytidine. Cytidine + Orthophosphate <=> Cytosine + alpha-D-Ribose 1-phosphate (R02296, EC 2.4.2.2). Catalysed by purine/pyrimidine-nucleoside phosphorylase: QL104_21750.
  CMP => Cytidine. CMP + H2O <=> Cytidine + Orthophosphate (R00511, EC 3.1.3.5). Catalysed by 5'-nucleotidase: QL104_22110; 5'/3'-nucleotidase: surE.
  CMP <=> CDP. ATP + CMP <=> ADP + CDP (R00512, EC 2.7.4.25). Catalysed by CMP/dCMP kinase: cmk (QL104_22360).
  dCMP => Deoxycytidine. dCMP + H2O <=> Deoxycytidine + Orthophosphate (R01664, EC 3.1.3.5). Catalysed by 5'-nucleotidase: QL104_22110; 5'/3'-nucleotidase: surE.
  dCMP <=> dCDP. ATP + dCMP <=> ADP + dCDP (R01665, EC 2.7.4.25). Catalysed by CMP/dCMP kinase: cmk.
  2'-Deoxy-5-hydroxymethylcytidine-5'-diphosphate => 2'-Deoxy-5-hydroxymethylcytidine-5'-triphosphate. 2'-Deoxy-5-hydroxymethylcytidine-5'-diphosphate + ATP <=> 2'-Deoxy-5-hydroxymethylcytidine-5'-triphosphate + ADP (R00139, EC 2.7.4.6). Catalysed by nucleoside-diphosphate kinase: ndk.
  dCTP => dUTP. dCTP + H2O <=> dUTP + Ammonia (R02325, EC 3.5.4.13). Catalysed by dCTP deaminase: dcd (QL104_06530).
  CTP => dCTP. CTP + Formate <=> dCTP + CO2 + H2O (R11636, EC 1.1.98.6). Catalysed by ribonucleoside-triphosphate reductase (formate): QL104_14460.
  5-Methylcytosine => Thymine. 5-Methylcytosine + H2O <=> Thymine + Ammonia (R01411, EC 3.5.4.1). Catalysed by cytosine/creatinine deaminase: codA.
  3'-UMP => Uridine. 3'-UMP + H2O <=> Uridine + Orthophosphate (R01877, EC 3.1.3.6). Catalysed by 5'/3'-nucleotidase: surE.
  3'-CMP => Cytidine. 3'-CMP + H2O <=> Cytidine + Orthophosphate (R02370, EC 3.1.3.6). Catalysed by 5'/3'-nucleotidase: surE.

[Compounds on the reference map, across all species]
UDP; DNA; RNA; CMP; CTP; L-Glutamine; UTP; Urea; beta-Alanine; UMP; Uracil; CDP; 5-Phospho-alpha-D-ribose 1-diphosphate; Carbamoyl phosphate; Thymine; Thymidine; 3-Oxopropanoate; dCMP; Orotate; Uridine; (S)-Dihydroorotate; dTDP; dTMP; dUMP; Cytosine; Malonate; 5,6-Dihydrouracil; N-Carbamoyl-L-aspartate; dCTP; dTTP; dUTP; Cytidine; Deoxyuridine; 2-Deoxy-D-ribose 1-phosphate; dCDP; Barbiturate; Deoxycytidine; 3',5'-Cyclic CMP; 3-Hydroxypropanoate; Orotidine 5'-phosphate; Pseudouridine 5'-phosphate; (R)-3-Amino-2-methylpropanoate; dUDP; 3'-UMP; Carbamate; Pseudouridine; Methylmalonate; 2',3'-Cyclic CMP; 2',3'-Cyclic UMP; 5-Methylcytosine; 3-Ureidopropionate; 5-Hydroxymethyldeoxycytidylate; 5-Methylbarbiturate; 3'-CMP; P1,P4-Bis(5'-uridyl) tetraphosphate; 2'-Deoxy-5-hydroxymethylcytidine-5'-diphosphate; 2'-Deoxy-5-hydroxymethylcytidine-5'-triphosphate; 3-Oxo-3-ureidopropanoate; (Z)-3-Ureidoacrylate peracid; (Z)-3-Peroxyaminoacrylate; Aminoacrylate; Ureidoacrylate; 3-Oxo-3-ureidoisobutyrate; (R)-5,6-Dihydrothymine; (R)-3-Ureidoisobutyrate; 3',5'-Cyclic UMP

[Modules complete in this genome]
  Pyrimidine degradation, uracil => beta-alanine, thymine => 3-aminoisobutanoate (M00046)
  Pyrimidine ribonucleotide biosynthesis, UMP => UDP/UTP,CDP/CTP (M00052)
  Deoxyribonucleotide biosynthesis, ADP/GDP/CDP/UDP => dATP/dGTP/dCTP/dUTP (M00053)
  Pyrimidine deoxyribonucleotide biosynthesis, UDP => dTTP (M00938)

[Related pathways]
  Pentose phosphate pathway; Arginine biosynthesis; Alanine, aspartate and glutamate metabolism; Valine, leucine and isoleucine degradation; beta-Alanine metabolism
